EMBL GEMs Brucella melitensis bv 1 str 16M: Citric Acid Cycle
Organism: Brucella melitensis bv 1 str 16M
11 reactions and 11 genes.
The model file names no subsystems; reactions are grouped by the subsystem or pathway that their identifiers have in BiGG, VMH, KEGG or MetaCyc, so a group may be only a fragment of its pathway.

1. Oxoglutarate dehydrogenase (dihydrolipoamide S-succinyltransferase) (AKGDb), EC 2.3.1.61
   CoA + S Succinyldihydrolipoamide → Succinyl-CoA + Dihydrolipoamide  (cytosol)
   Genes: WP_004684455.1

2. Succinyl-CoA synthetase (ADP-forming) (SUCOAS), EC 6.2.1.5
   ATP + CoA + Succinate ⇌ ADP + Phosphate + Succinyl-CoA  (cytosol)
   Genes: WP_002964994.1 and WP_004684457.1

3. Fumarase (FUM), EC 4.2.1.2
   Fumarate + H2O ⇌ L-Malate  (cytosol)
   Genes: WP_002964081.1 or WP_002966390.1

4. Malate dehydrogenase (MDH), EC 1.1.1.37
   L-Malate + NAD+ ⇌ H+ + NADH + Oxaloacetate  (cytosol)
   Genes: WP_004684458.1

5. Citrate synthase (CS), EC 2.3.3.3
   Acetyl-CoA + H2O + Oxaloacetate → Citrate + CoA + H+  (cytosol)
   Genes: WP_004683858.1

6. Aconitase (ACONT), EC 4.2.1.3
   Citrate ⇌ Isocitrate  (cytosol)
   Genes: WP_004684644.1

7. Aconitase (half-reaction B, Isocitrate hydro-lyase) (ACONTb), EC 4.2.1.3
   Cis-Aconitate + H2O ⇌ Isocitrate  (cytosol)
   Genes: WP_004684644.1

8. Isocitrate dehydrogenase (NADP) (ICDHyr), EC 1.1.1.42
   Isocitrate + NADP+ ⇌ 2-Oxoglutarate + CO2 + NADPH  (cytosol)
   Genes: WP_002964327.1

9. Aconitase (half-reaction A, Citrate hydro-lyase) (ACONTa), EC 4.2.1.3
   Citrate ⇌ Cis-Aconitate + H2O  (cytosol)
   Genes: WP_004684644.1

10. Citrate lyase (CITL), EC 4.1.3.6
   Citrate → Acetate + Oxaloacetate  (cytosol)
   Genes: WP_002966416.1

11. Succinate dehydrogenase (SUCD1), EC 1.3.5.1
   FADH2 + Fumarate → FAD + Succinate  (cytosol)
   Genes: WP_004681485.1